Organism: Pseudoxanthomonas spadix BD-a59. Proteins placed by automatic annotation (unreviewed entries).

Sub-pathway: L-serine from 3-phospho-D-glycerate
Step 1 of 3: phosphoglycerate dehydrogenase (EC 1.1.1.95); 2-oxoglutarate reductase (EC 1.1.1.399). Genes: DSC_09780 (G7UNA0)
  (2R)-3-phosphoglycerate + NAD(+) = 3-phosphooxypyruvate + NADH + H(+) [RHEA:12641]
  (R)-2-hydroxyglutarate + NAD(+) = 2-oxoglutarate + NADH + H(+) [RHEA:49612]
Step 2 of 3: phosphoserine transaminase (EC 2.6.1.52). Genes: serC (DSC_08970, G7UVX5)
  O-phospho-L-serine + 2-oxoglutarate = 3-phosphooxypyruvate + L-glutamate [RHEA:14329]
  4-(phosphooxy)-L-threonine + 2-oxoglutarate = (R)-3-hydroxy-2-oxo-4-phosphooxybutanoate + L-glutamate [RHEA:16573]

Pathway: L-serine biosynthesis (amino-acid biosynthesis) in Pseudoxanthomonas spadix BD-a59.
